Organism: Chinchilla lanigera. Proteins placed by automatic annotation (unreviewed entries).

Sub-pathway: CDP-diacylglycerol from sn-glycerol 3-phosphate
Step 1 of 3: glycerol-3-phosphate 1-O-acyltransferase (EC 2.3.1.15). Genes: GPAM (A0A8C2VQ18)
  sn-glycerol 3-phosphate + an acyl-CoA = a 1-acyl-sn-glycero-3-phosphate + CoA [RHEA:15325]
  sn-glycerol 3-phosphate + hexadecanoyl-CoA = 1-hexadecanoyl-sn-glycero-3-phosphate + CoA [RHEA:35723]
  sn-glycerol 3-phosphate + (9Z)-octadecenoyl-CoA = 1-(9Z-octadecenoyl)-sn-glycero-3-phosphate + CoA [RHEA:37199]
  (9Z,12Z)-octadecadienoyl-CoA + sn-glycerol 3-phosphate = 1-(9Z,12Z)-octadecadienoyl-sn-glycero-3-phosphate + CoA [RHEA:37203]
  dodecanoyl-CoA + sn-glycerol 3-phosphate = 1-dodecanoyl-sn-glycerol 3-phosphate + CoA [RHEA:35727]
  sn-glycerol 3-phosphate + octadecanoyl-CoA = 1-octadecanoyl-sn-glycero-3-phosphate + CoA [RHEA:37195]
  1-acyl-sn-glycero-3-phospho-(1'-sn-glycerol) + an acyl-CoA = a 1,2-diacyl-sn-glycero-3-phospho-(1'-sn-glycerol) + CoA [RHEA:33203]
Step 3 of 3: phosphatidate cytidylyltransferase (EC 2.7.7.41). Genes: TAMM41 (A0A8C2VRI1)
  a 1,2-diacyl-sn-glycero-3-phosphate + CTP + H(+) = a CDP-1,2-diacyl-sn-glycerol + diphosphate [RHEA:16229]
Step 3 of 3: phosphatidate cytidylyltransferase (EC 2.7.7.41). Genes: CDS2 (A0A8C2VW78)
  a 1,2-diacyl-sn-glycero-3-phosphate + CTP + H(+) = a CDP-1,2-diacyl-sn-glycerol + diphosphate [RHEA:16229]
  1-octadecanoyl-2-(5Z,8Z,11Z,14Z-eicosatetraenoyl)-sn-glycero-3-phosphate + CTP + H(+) = 1-octadecanoyl-2-(5Z,8Z,11Z,14Z-eicosatetraenoyl)-sn-glycero-3-cytidine-5'-diphosphate + diphosphate [RHEA:45648]
  1-octadecanoyl-2-(4Z,7Z,10Z,13Z,16Z,19Z-docosahexaenoyl)-sn-glycero-3-phosphate + CTP + H(+) = 1-octadecanoyl-2-(4Z,7Z,10Z,13Z,16Z,19Z-docosahexaenoyl)-sn-glycero-3-cytidine-5'-diphosphate + diphosphate [RHEA:45668]
  1,2-di-(9Z-octadecenoyl)-sn-glycero-3-phosphate + CTP + H(+) = 1,2-di-(9Z-octadecenoyl)-sn-glycero-3-cytidine-5'-diphosphate + diphosphate [RHEA:45676]
  1,2-di-(5Z,8Z,11Z,14Z)-eicosatetraenoyl-sn-glycero-3-phosphate + CTP + H(+) = 1,2-di-(5Z,8Z,11Z,14Z-eicosatetraenoyl)-sn-glycero-3-cytidine-5'-diphosphate + diphosphate [RHEA:45656]
  1-octadecanoyl-2-(9Z,12Z-octadecadienoyl)-sn-glycero-3-phosphate + CTP + H(+) = 1-octadecanoyl-2-(9Z,12Z-octadecadienoyl)-sn-glycero-3-cytidine-5'-diphosphate + diphosphate [RHEA:45660]
  1-hexadecanoyl-2-(5Z,8Z,11Z,14Z-eicosatetraenoyl)-sn-glycero-3-phosphate + CTP + H(+) = 1-hexadecanoyl-2-(5Z,8Z,11Z,14Z-eicosatetraenoyl)-sn-glycero-3-cytidine-5'-diphosphate + diphosphate [RHEA:45652]
  1,2-di-(9Z,12Z-octadecadienoyl)-sn-glycero-3-phosphate + CTP + H(+) = 1,2-di-(9Z,12Z-octadecadienoyl)-sn-glycero-3-cytidine-5'-diphosphate + diphosphate [RHEA:45672]
  1-octadecanoyl-2-(9Z-octadecenoyl)-sn-glycero-3-phosphate + CTP + H(+) = 1-octadecanoyl-2-(9Z-octadecenoyl)-sn-glycero-3-cytidine-5'-diphosphate + diphosphate [RHEA:45664]
Step 3 of 3: phosphatidate cytidylyltransferase (EC 2.7.7.41). Genes: CDS1 (A0A8C2V4Q8)
  a 1,2-diacyl-sn-glycero-3-phosphate + CTP + H(+) = a CDP-1,2-diacyl-sn-glycerol + diphosphate [RHEA:16229]
  1-octadecanoyl-2-(4Z,7Z,10Z,13Z,16Z,19Z-docosahexaenoyl)-sn-glycero-3-phosphate + CTP + H(+) = 1-octadecanoyl-2-(4Z,7Z,10Z,13Z,16Z,19Z-docosahexaenoyl)-sn-glycero-3-cytidine-5'-diphosphate + diphosphate [RHEA:45668]
  1-hexadecanoyl-2-(5Z,8Z,11Z,14Z-eicosatetraenoyl)-sn-glycero-3-phosphate + CTP + H(+) = 1-hexadecanoyl-2-(5Z,8Z,11Z,14Z-eicosatetraenoyl)-sn-glycero-3-cytidine-5'-diphosphate + diphosphate [RHEA:45652]
  1,2-di-(9Z-octadecenoyl)-sn-glycero-3-phosphate + CTP + H(+) = 1,2-di-(9Z-octadecenoyl)-sn-glycero-3-cytidine-5'-diphosphate + diphosphate [RHEA:45676]
  1,2-di-(5Z,8Z,11Z,14Z)-eicosatetraenoyl-sn-glycero-3-phosphate + CTP + H(+) = 1,2-di-(5Z,8Z,11Z,14Z-eicosatetraenoyl)-sn-glycero-3-cytidine-5'-diphosphate + diphosphate [RHEA:45656]
  1,2-di-(9Z,12Z-octadecadienoyl)-sn-glycero-3-phosphate + CTP + H(+) = 1,2-di-(9Z,12Z-octadecadienoyl)-sn-glycero-3-cytidine-5'-diphosphate + diphosphate [RHEA:45672]
  1-octadecanoyl-2-(5Z,8Z,11Z,14Z-eicosatetraenoyl)-sn-glycero-3-phosphate + CTP + H(+) = 1-octadecanoyl-2-(5Z,8Z,11Z,14Z-eicosatetraenoyl)-sn-glycero-3-cytidine-5'-diphosphate + diphosphate [RHEA:45648]
  1-octadecanoyl-2-(9Z,12Z-octadecadienoyl)-sn-glycero-3-phosphate + CTP + H(+) = 1-octadecanoyl-2-(9Z,12Z-octadecadienoyl)-sn-glycero-3-cytidine-5'-diphosphate + diphosphate [RHEA:45660]
  1-octadecanoyl-2-(9Z-octadecenoyl)-sn-glycero-3-phosphate + CTP + H(+) = 1-octadecanoyl-2-(9Z-octadecenoyl)-sn-glycero-3-cytidine-5'-diphosphate + diphosphate [RHEA:45664]

Pathway: CDP-diacylglycerol biosynthesis (phospholipid metabolism) in Chinchilla lanigera.
